MapMan bin: Cell wall organisation > cell wall proteins > hydroxyproline-rich glycoprotein activities > arabinogalactan-protein activities
Species: Acer truncatum
Database: MapMan bin assignment (PLAZA 5.0)
Identifier: 21.4.1.1
Parent bin: Cell wall organisation > cell wall proteins > hydroxyproline-rich glycoprotein activities
Child terms with annotated genes: Cell wall organisation > cell wall proteins > hydroxyproline-rich glycoprotein activities > arabinogalactan-protein activities > classical arabinogalactan protein (4); Cell wall organisation > cell wall proteins > hydroxyproline-rich glycoprotein activities > arabinogalactan-protein activities > lysine-rich arabinogalactan protein (1); Cell wall organisation > cell wall proteins > hydroxyproline-rich glycoprotein activities > arabinogalactan-protein activities > Fasciclin-type arabinogalactan protein (FLA) (21); Cell wall organisation > cell wall proteins > hydroxyproline-rich glycoprotein activities > arabinogalactan-protein activities > Xylogen-type arabinogalactan protein (XYP/XYLP) (11); Cell wall organisation > cell wall proteins > hydroxyproline-rich glycoprotein activities > arabinogalactan-protein activities > arabinogalactan protein glycosylation (6)

Cell wall organisation > cell wall proteins > hydroxyproline-rich glycoprotein activities > arabinogalactan-protein activities > classical arabinogalactan protein (4):
- Atru.chr12.743
- Atru.chr13.1114
- Atru.chr3.3633
- Atru.chr7.2623

Cell wall organisation > cell wall proteins > hydroxyproline-rich glycoprotein activities > arabinogalactan-protein activities > lysine-rich arabinogalactan protein (1):
Atru.chr3.213

Cell wall organisation > cell wall proteins > hydroxyproline-rich glycoprotein activities > arabinogalactan-protein activities > Fasciclin-type arabinogalactan protein (FLA) (21):
Atru.chr1.2835, Atru.chr11.374, Atru.chr11.407, Atru.chr12.1144, Atru.chr12.1145, Atru.chr2.3688, Atru.chr3.3665, Atru.chr3.3666, Atru.chr3.3897, Atru.chr5.329, Atru.chr6.2573, Atru.chr6.2857, Atru.chr6.2858, Atru.chr6.2918, Atru.chr6.2919, Atru.chr6.3107, Atru.chr6.3326, Atru.chr6.3398, Atru.chr7.2622, Atru.chr8.1296, Atru.chr8.1880

Cell wall organisation > cell wall proteins > hydroxyproline-rich glycoprotein activities > arabinogalactan-protein activities > Xylogen-type arabinogalactan protein (XYP/XYLP) (11):
- Atru.ctg752_3.51
- Atru.chr4.2436
- Atru.chr6.1127
- Atru.chr5.1480
- Atru.chr11.2713
- Atru.chr3.2922
- Atru.chr4.2435
- Atru.chr13.1262
- Atru.chr5.1477
- Atru.chr5.1479
- Atru.chr3.2271

Cell wall organisation > cell wall proteins > hydroxyproline-rich glycoprotein activities > arabinogalactan-protein activities > arabinogalactan protein glycosylation (6):
Atru.chr1.288, Atru.chr10.1051, Atru.chr11.1885, Atru.chr4.3078, Atru.chr9.2063, Atru.chr9.2357
